Organism: Amborella trichopoda
Source: MapMan bin assignment (PLAZA 5.0)

Holliday junction cleavage heterodimer (3):
ATR0721G017, ATR0721G036, ATR0800G169

MapMan bin: Cell cycle organisation > mitosis and meiosis > meiotic recombination > meiotic crossover > class II interference-insensitive crossover pathway > MUS81-dependent pathway
Identifier: 13.3.5.5.2.1
Parent bin: Cell cycle organisation > mitosis and meiosis > meiotic recombination > meiotic crossover > class II interference-insensitive crossover pathway
Child terms with annotated genes: Cell cycle organisation > mitosis and meiosis > meiotic recombination > meiotic crossover > class II interference-insensitive crossover pathway > MUS81-dependent pathway > MUS81-EME1 Holliday junction cleavage heterodimer (3)
